Carbohydrate metabolism > starch metabolism > biosynthesis > ISA1-ISA2 isoamylase-type starch debranching complex > component ISA2
Brachypodium distachyon, MapMan bin assignment (PLAZA 5.0)

Identifier: 3.2.2.6.2
Parent bin: Carbohydrate metabolism > starch metabolism > biosynthesis > ISA1-ISA2 isoamylase-type starch debranching complex

Genes assigned to this bin (1):
- LOC100825202 (isoamylase 2, chloroplastic)
